Organism: Strigops habroptila. Proteins placed by automatic annotation (unreviewed entries).

Member: tRNA 4-demethylwyosine synthase (AdoMet-dependent) (EC 4.1.3.44). Genes: LOC115601888 (A0A672UST3)
  N(1)-methylguanosine(37) in tRNA(Phe) + pyruvate + S-adenosyl-L-methionine = 4-demethylwyosine(37) in tRNA(Phe) + 5'-deoxyadenosine + L-methionine + CO2 + H2O [RHEA:36347]
Member: tRNA(Phe) 7-[(3-amino-3-carboxypropyl)-4-demethylwyosine(37)-N(4)]-methyltransferase (EC 2.1.1.282). Genes: TYW3 (A0A672TYS1)
  4-demethyl-7-[(3S)-3-amino-3-carboxypropyl]wyosine(37) in tRNA(Phe) + S-adenosyl-L-methionine = 7-[(3S)-3-amino-3-carboxypropyl]wyosine(37) in tRNA(Phe) + S-adenosyl-L-homocysteine + H(+) [RHEA:36635]
Member: tRNA(Phe) [7-(3-amino-3-carboxypropyl)wyosine(37)-O]-methyltransferase (EC 2.1.1.290); tRNA(Phe) {7-[3-amino-3-(methoxycarbonyl)propyl]wyosine(37)-N}-methoxycarbonyltransferase (EC 2.3.1.231). Genes: LCMT2 (A0A672V1Y6)
  7-[(3S)-3-amino-3-carboxypropyl]wyosine(37) in tRNA(Phe) + S-adenosyl-L-methionine = 7-[(3S)-(3-amino-3-methoxycarbonyl)propyl]wyosine(37) in tRNA(Phe) + S-adenosyl-L-homocysteine [RHEA:36903]
  7-[(3S)-(3-amino-3-methoxycarbonyl)propyl]wyosine(37) in tRNA(Phe) + S-adenosyl-L-methionine + CO2 = wybutosine(37) in tRNA(Phe) + S-adenosyl-L-homocysteine + 2 H(+) [RHEA:37119]

Pathway: wybutosine-tRNA(Phe) biosynthesis (trna modification) in Strigops habroptila.
